Pyruvate metabolism - Porphyromonas crevioricanis
KEGG pathway pcre00620
Organism: Porphyromonas crevioricanis (Prokaryotes > Bacteria > Bacteroidota > Porphyromonas)
Projected from a reference pathway through KEGG orthologs, so not all of it need apply to this organism.
Class: Metabolism > Carbohydrate metabolism

## Pyruvate oxidation, pyruvate => acetyl-CoA (module M00307, complete in this genome)
Step 1: Pyruvate + Thiamin diphosphate => 2-(alpha-Hydroxyethyl)thiamine diphosphate. Reaction R00014. No gene is listed for this step.
Step 2: 2-(alpha-Hydroxyethyl)thiamine diphosphate + Enzyme N6-(lipoyl)lysine => [Dihydrolipoyllysine-residue acetyltransferase] S-acetyldihydrolipoyllysine + Thiamin diphosphate. Reaction R03270. No gene is listed for this step.
Step 3: [Dihydrolipoyllysine-residue acetyltransferase] S-acetyldihydrolipoyllysine <=> Acetyl-CoA + Enzyme N6-(dihydrolipoyl)lysine. Reaction R02569. No gene is listed for this step.
Alternative to steps 1-3: Pyruvate => Acetyl-CoA. Pyruvate + CoA + NAD+ <=> Acetyl-CoA + CO2 + NADH + H+ (R00209, EC 1.2.1.104). Catalysed by dihydrolipoyl dehydrogenase: NCTC12858_01596. Alternatively: 2 Reduced ferredoxin + Acetyl-CoA + CO2 + 2 H+ <=> 2 Oxidized ferredoxin + Pyruvate + CoA (R01196, EC 1.2.7.1, 1.2.7.11). Catalysed by 2-oxoglutarate/2-oxoacid ferredoxin oxidoreductase subunit alpha: NCTC12858_01806, porA_2 (NCTC12858_01397); 2-oxoglutarate/2-oxoacid ferredoxin oxidoreductase subunit beta: NCTC12858_01807, porB (NCTC12858_01399); pyruvate-ferredoxin/flavodoxin oxidoreductase: porA_1 (NCTC12858_01353). Alternatively: Pyruvate + CoA + Oxidized flavodoxin <=> Acetyl-CoA + CO2 + Reduced flavodoxin (R10866, EC 1.2.8.1). Catalysed by pyruvate-ferredoxin/flavodoxin oxidoreductase: porA_1.
Step 4: Enzyme N6-(dihydrolipoyl)lysine <=> Enzyme N6-(lipoyl)lysine. Enzyme N6-(dihydrolipoyl)lysine + NAD+ <=> Enzyme N6-(lipoyl)lysine + NADH + H+ (R07618, EC 1.8.1.4). Catalysed by dihydrolipoyl dehydrogenase: NCTC12858_01596.

## Phosphate acetyltransferase-acetate kinase pathway, acetyl-CoA => acetate (module M00579, complete in this genome)
Step 1: Acetyl-CoA <=> Acetyl phosphate. Acetyl-CoA + Orthophosphate <=> CoA + Acetyl phosphate (R00230, EC 2.3.1.8). Catalysed by phosphate acetyltransferase: pta (NCTC12858_01237).
Step 2: Acetyl phosphate <=> Acetate. ATP + Acetate <=> ADP + Acetyl phosphate (R00315, EC 2.7.2.1). Catalysed by acetate kinase: ackA (NCTC12858_01238).

## CAM (Crassulacean acid metabolism), light (module M00169, complete in this genome)
Step 1: (S)-Malate <=> Pyruvate + CO2. (S)-Malate + NADP+ <=> Pyruvate + CO2 + NADPH + H+ (R00216, EC 1.1.1.40). Catalysed by malate dehydrogenase (oxaloacetate-decarboxylating)(NADP+): maeB (NCTC12858_01464).
Step 2: Pyruvate <=> Phosphoenolpyruvate. ATP + Pyruvate + Orthophosphate <=> AMP + Phosphoenolpyruvate + Diphosphate (R00206, EC 2.7.9.1). Catalysed by pyruvate, orthophosphate dikinase: ppdK (NCTC12858_01792).

## Further reactions
Oxaloacetate <=> (S)-Malate. (S)-Malate + NAD+ <=> Oxaloacetate + NADH + H+ (R00342, EC 1.1.1.37). Catalysed by malate dehydrogenase: mdh (NCTC12858_01405).
Phosphoenolpyruvate => Pyruvate. ATP + Pyruvate <=> ADP + Phosphoenolpyruvate (R00200, EC 2.7.1.40). Catalysed by pyruvate kinase: pyk (NCTC12858_01415).
Acetate <=> Acetyl-CoA. ATP + Acetate + CoA <=> ADP + Acetyl-CoA + Orthophosphate (R00229, EC 6.2.1.13). Catalysed by acetate---CoA ligase (ADP-forming): NCTC12858_01364.
Pyruvate => Oxaloacetate. ATP + Pyruvate + HCO3- <=> ADP + Orthophosphate + Oxaloacetate (R00344, EC 6.4.1.1). Catalysed by pyruvate carboxylase subunit B: NCTC12858_01783.
Oxaloacetate <=> Phosphoenolpyruvate. ATP + Oxaloacetate <=> ADP + Phosphoenolpyruvate + CO2 (R00341, EC 4.1.1.49). Catalysed by phosphoenolpyruvate carboxykinase (ATP): pckA (NCTC12858_00970).
Phosphoenolpyruvate => Pyruvate. Nucleoside triphosphate + Pyruvate <=> NDP + Phosphoenolpyruvate (R02320, EC 2.7.1.40). Catalysed by pyruvate kinase: pyk.
Oxaloacetate => Pyruvate. Oxaloacetate + 2 Sodium cation <=> Pyruvate + CO2 + 2 Sodium cation (R12212, EC 7.2.4.2). Catalysed by carboxybiotin decarboxylase: gcdB (NCTC12858_00696).
(S)-Malate <=> Fumarate. (S)-Malate <=> Fumarate + H2O (R01082, EC 4.2.1.2). Catalysed by fumarate hydratase, class I: fumB (NCTC12858_00999); fumarate hydratase subunit alpha: ttdA (NCTC12858_01583); fumarate hydratase subunit beta: fumA (NCTC12858_01584).
(R)-S-Lactoylglutathione => (R)-Lactate. (R)-S-Lactoylglutathione + H2O <=> Glutathione + (R)-Lactate (R01736, EC 3.1.2.6). Catalysed by hydroxyacylglutathione hydrolase: NCTC12858_01186, gloB (NCTC12858_01226).

## Modules complete in this genome
Phosphate acetyltransferase-acetate kinase pathway, acetyl-CoA => acetate (M00579)
Pyruvate oxidation, pyruvate => acetyl-CoA (M00307)
CAM (Crassulacean acid metabolism), light (M00169)
